Organism: Cnemophilus loriae. Proteins placed by automatic annotation (unreviewed entries).

Sub-pathway: alpha-D-mannose 1-phosphate from D-fructose 6-phosphate
Step 1 of 2: mannose-6-phosphate isomerase (EC 5.3.1.8). Genes: Mpi (CNELOR_R11756, A0A7K8API6)
  D-mannose 6-phosphate = D-fructose 6-phosphate [RHEA:12356]
Step 2 of 2: phosphomannomutase (EC 5.4.2.8). Genes: Pmm1 (CNELOR_R04038, A0A7K8AII6)
  alpha-D-mannose 1-phosphate = D-mannose 6-phosphate [RHEA:11140]

Not placed at a step:
Other members. Genes: Gmppba (CNELOR_R04870, A0A7K8APM1)

Pathway: GDP-alpha-D-mannose biosynthesis (nucleotide-sugar biosynthesis) in Cnemophilus loriae.
